UDP-alpha-D-glucuronate biosynthesis in Daphnia sinensis

Class: Nucleotide-sugar biosynthesis. Proteins placed by automatic annotation (unreviewed entries).

Sub-pathway: UDP-alpha-D-glucuronate from UDP-alpha-D-glucose
Step 1 of 1: UDP-glucose 6-dehydrogenase (EC 1.1.1.22). Genes: EOG090X03RJ (A0A4Y7ND20)
  UDP-alpha-D-glucose + 2 NAD(+) + H2O = UDP-alpha-D-glucuronate + 2 NADH + 3 H(+) [RHEA:23596]
